# alpha-Linolenic acid metabolism - Streptomyces rimosus
KEGG pathway srim00592
Organism: Streptomyces rimosus (Prokaryotes > Bacteria > Actinomycetota > Streptomyces)
The steps and any description are KEGG's general ones. This genome's genes are matched to them by orthology.
Class: Metabolism > Lipid metabolism

Reactions:
3-Oxo-OPC8-CoA => OPC6-CoA. OPC6-CoA + Acetyl-CoA <=> CoA + 3-Oxo-OPC8-CoA (R07891, EC 2.3.1.16). Catalysed by acetyl-CoA acyltransferase: CP984_08690, CP984_28710.
3-Oxo-OPC6-CoA => OPC4-CoA. OPC4-CoA + Acetyl-CoA <=> CoA + 3-Oxo-OPC6-CoA (R07895, EC 2.3.1.16). Catalysed by acetyl-CoA acyltransferase: CP984_08690, CP984_28710.
3-Oxo-OPC4-CoA => (+)-7-Isojasmonic acid CoA. (+)-7-Isojasmonic acid CoA + Acetyl-CoA <=> CoA + 3-Oxo-OPC4-CoA (R07899, EC 2.3.1.16). Catalysed by acetyl-CoA acyltransferase: CP984_08690, CP984_28710.

Compounds on the reference map, across all species:
Phosphatidylcholine; (9S,13S,15Z)-12-Oxophyto-10,15-dienoate; (9Z,15Z)-(13S)-12,13-Epoxyoctadeca-9,11,15-trienoic acid; (9S,13S,15Z)-12-Oxo-10,11-dihydrophyto-15-enoate; 13(S)-HPOT; (9Z,12Z,15Z)-Octadecatrienoic acid; (-)-Jasmonic acid; 3-Hexenol; Methyl jasmonate; Stearidonic acid; Traumatic acid; Traumatin; 3-Hexenal; 12-Oxo-9(Z)-dodecenoic acid; 13(S)-HOT; (+)-7-Isojasmonic acid; (+)-7-Isomethyljasmonate; Etherolenic acid; Colnelenic acid; 9(S)-HPOT; 9-Oxononanoic acid; 3,6-Nonadienal; 9,10-EOT; 10-OPDA; 9(S)-HOT; OPC8-CoA; trans-2-Enoyl-OPC8-CoA; 3-Oxo-OPC8-CoA; OPC6-CoA; trans-2-Enoyl-OPC6-CoA; 3-Oxo-OPC6-CoA; OPC4-CoA; trans-2-Enoyl-OPC4-CoA; 3-Oxo-OPC4-CoA; (+)-7-Isojasmonic acid CoA; 2(R)-HPOT; 2(R)-HOT; Heptadecatrienal; Norlinolenic acid; Volicitin; 17-Hydroxylinolenic acid; (3Z)-Hex-3-en-1-yl acetate; 9-Hydroxy-12-oxo-10(E),15(Z)-octadecadienoic acid; 9-Hydroxy-12-oxo-15(Z)-octadecenoic acid
